methylglyoxal degradation VIII

Organism: Dianthus caryophyllus
Source: CarnationCyc enzyme list, placed on PMN pathways by enzyme name (computationally predicted pathway/genome database)

Identifier: PWY-5386-1
Synonyms: glyoxalase pathway; methylglyoxal catabolism
Pathway class: Aldehyde Degradation; Methylglyoxal Detoxification
Evidence in the reference record: computational, experimental
References: PMID 8824231, 9261170

Summary (from the reference record of this pathway):
Methylglyoxal is toxic compound that is formed as a by-product of glycolysis from triose phosphates through the action of triose-phosphate isomerase. One route by which methylglyoxal can be catabolized is a glyoxalase system in which methylglyoxal is condensed with glutathione to give S-D-lactoylglutathione by the action of glyoxalase I (GLO1) [PMID 8824231], and the glutathione thiolester is then hydrolyzed to lactic acid and glutathione by glyoxalase II (GLO2 and GLO4) [PMID 9261170]. The GLO2 gene is expressed on both glucose and glycerol and the active Glo2p protein is localized in the cytoplasm. The GLO4 gene is only active on glycerol and the active Glo4p is localized in the mitochondrial matrix [PMID 9261170]. Deletion of either GLO1 or GLO2 and GLO4 results in increased sensitivity to exogenous methylglyoxal [PMID 8824231][PMID 9261170].

Steps:
1. methylglyoxal + glutathione => (R)-S-lactoylglutathione (EC 4.4.1.5; GLYOXI-RXN)
   enzyme: glyoxalase I, encoded by DCA49973, DCA60165, DCA18924, DCA54560, DCA26489, DCA7596, DCA40428, DCA28067, DCA31814, DCA971, DCA32640, DCA24150
2. (R)-S-lactoylglutathione + H2O => H+ + glutathione + (R)-lactate (EC 3.1.2.6; GLYOXII-RXN)
   enzyme: Hydroxyacylglutathione hydrolase, encoded by DCA40715, DCA47673, DCA15735
3. (R)-lactate + 2 oxidized c-type cytochrome => pyruvate + 2 reduced c-type cytochrome + 2 H+ (EC 1.1.2.4; D-LACTATE-DEHYDROGENASE-CYTOCHROME-RXN)
   enzyme: lactate dehydrogenase, encoded by DCA51655

Genes (16): DCA49973, DCA60165, DCA18924, DCA54560, DCA26489, DCA7596, DCA40428, DCA28067, DCA31814, DCA971, DCA32640, DCA24150, DCA40715, DCA47673, DCA15735, DCA51655
